MapMan bin: RNA processing > messenger ribonucleoparticle (mRNP) export > TREX-2 mRNP trafficking complex > component PCID2/Thp1
Species: Davidia involucrata
Database: MapMan bin assignment (PLAZA 5.0)
Identifier: 16.10.2.2
Parent bin: RNA processing > messenger ribonucleoparticle (mRNP) export > TREX-2 mRNP trafficking complex

Genes assigned to this bin (1):
- Dinv36760
